# Arginine and proline metabolism - Larus michahellis (yellow-legged gull)
KEGG pathway lmic00330
Organism: Larus michahellis (yellow-legged gull) (Eukaryotes > Animals > Birds > other Neoaves)
Projected from a reference pathway through KEGG orthologs, so not all of it need apply to this organism.
Only part of this genome's gene assignments is listed here.
Class: Metabolism > Amino acid metabolism

Proline metabolism (module M00972, complete in this genome)
Step 1: L-Ornithine <=> L-Glutamate 5-semialdehyde. L-Ornithine + 2-Oxoglutarate <=> L-Glutamate 5-semialdehyde + L-Glutamate (R00667, EC 2.6.1.13). Catalysed by ornithine--oxo-acid transaminase: OAT (141745396).
Step 2: L-Glutamate 5-semialdehyde <=> (S)-1-Pyrroline-5-carboxylate. L-Glutamate 5-semialdehyde <=> (S)-1-Pyrroline-5-carboxylate + H2O (R03314). Non-enzymatic.
Step 3: (S)-1-Pyrroline-5-carboxylate <=> L-Proline. L-Proline + NAD+ <=> (S)-1-Pyrroline-5-carboxylate + NADH + H+ (R01248, EC 1.5.1.2). Catalysed by pyrroline-5-carboxylate reductase: PYCR3 (141739872), PYCR1 (141751268). Alternatively: L-Proline + NADP+ <=> (S)-1-Pyrroline-5-carboxylate + NADPH + H+ (R01251, EC 1.5.1.2). Catalysed by pyrroline-5-carboxylate reductase: PYCR3, PYCR1.
Step 4: L-Proline => (S)-1-Pyrroline-5-carboxylate. L-Proline + Quinone <=> (S)-1-Pyrroline-5-carboxylate + Hydroquinone (R01253, EC 1.5.5.2). Catalysed by proline dehydrogenase: PRODH (141750637).

Creatine pathway (module M00047, complete in this genome)
Step 1: L-Arginine <=> Guanidinoacetate. L-Arginine + Glycine <=> L-Ornithine + Guanidinoacetate (R00565, EC 2.1.4.1). Catalysed by glycine amidinotransferase: GATM (141748373).
Step 2: Guanidinoacetate => Creatine. S-Adenosyl-L-methionine + Guanidinoacetate <=> S-Adenosyl-L-homocysteine + Creatine (R01883, EC 2.1.1.2). Catalysed by guanidinoacetate N-methyltransferase: GAMT (141734165).
Step 3: Creatine => Phosphocreatine. ATP + Creatine <=> ADP + Phosphocreatine (R01881, EC 2.7.3.2). Catalysed by creatine kinase: 141735561, CKMT2 (141736454), CKB (141742206), CKMT1A (141748459); creatine kinase M-type: 141736744.
Step 4: Phosphocreatine => Creatinine. Phosphocreatine <=> Creatinine + Orthophosphate (R07420). Non-enzymatic.

Proline biosynthesis, glutamate => proline (module M00015, complete in this genome)
Step 1: L-Glutamate => L-Glutamyl 5-phosphate. ATP + L-Glutamate <=> ADP + L-Glutamyl 5-phosphate (R00239, EC 2.7.2.11). Catalysed by delta-1-pyrroline-5-carboxylate synthetase: ALDH18A1 (141737151).
Step 2: L-Glutamyl 5-phosphate => L-Glutamate 5-semialdehyde. L-Glutamate 5-semialdehyde + Orthophosphate + NADP+ <=> L-Glutamyl 5-phosphate + NADPH + H+ (R03313, EC 1.2.1.41). Catalysed by delta-1-pyrroline-5-carboxylate synthetase: ALDH18A1.
Step 3: L-Glutamate 5-semialdehyde <=> (S)-1-Pyrroline-5-carboxylate. L-Glutamate 5-semialdehyde <=> (S)-1-Pyrroline-5-carboxylate + H2O (R03314). Non-enzymatic.
Step 4: (S)-1-Pyrroline-5-carboxylate <=> L-Proline. Reaction R01251 (PYCR3, PYCR1), as in step 3 of module M00972.

Polyamine biosynthesis, arginine => ornithine => putrescine (module M00134, complete in this genome)
Step 1: L-Arginine => L-Ornithine. L-Arginine + H2O <=> L-Ornithine + Urea (R00551, EC 3.5.3.1). Catalysed by arginase: ARG2 (141742486).
Step 2: L-Ornithine => Putrescine. L-Ornithine <=> Putrescine + CO2 (R00670, EC 4.1.1.17). Catalysed by ornithine decarboxylase: ODC1 (141741332).

Polyamine biosynthesis, arginine => agmatine => putrescine => spermidine (module M00133, partly present)
Step 1: L-Arginine => Agmatine. L-Arginine <=> Agmatine + CO2 (R00566, EC 4.1.1.19). Catalysed by arginine decarboxylase: AZIN2 (141733049).
Step 2: Agmatine => Putrescine. Reaction R01157.
Step 3: New starting compound: S-Adenosyl-L-methionine => S-Adenosylmethioninamine. S-Adenosyl-L-methionine + H+ <=> S-Adenosylmethioninamine + CO2 (R00178, EC 4.1.1.50). Catalysed by S-adenosylmethionine decarboxylase: AMD1 (141741078).
Step 4: S-Adenosylmethioninamine + Putrescine => Spermidine. S-Adenosylmethioninamine + Putrescine <=> 5'-Methylthioadenosine + Spermidine (R01920, EC 2.5.1.16). Catalysed by spermidine synthase: SRM (141751945).

Further reactions
  N4-Acetylaminobutanal => 4-Acetamidobutanoate. N4-Acetylaminobutanal + NAD+ + H2O <=> 4-Acetamidobutanoate + NADH + H+ (R05050, EC 1.2.1.3). Catalysed by aldehyde dehydrogenase family 9 member A1: ALDH9A1 (141747053); aldehyde dehydrogenase family 7 member A1: ALDH7A1 (141736025).
  L-Arginine => N(omega)-Hydroxyarginine. L-Arginine + Oxygen + NADPH + H+ <=> N(omega)-Hydroxyarginine + NADP+ + H2O (R00558, EC 1.14.13.39). Catalysed by nitric-oxide synthase, brain: NOS1 (141750615); nitric-oxide synthase, inducible: NOS2 (141746194).
  N(omega)-Hydroxyarginine => Nitric oxide. NADPH + 2 N(omega)-Hydroxyarginine + 2 Oxygen + H+ <=> NADP+ + 2 Nitric oxide + 2 L-Citrulline + 2 H2O (R00111, EC 1.14.13.39). Catalysed by nitric-oxide synthase, brain: NOS1; nitric-oxide synthase, inducible: NOS2.
  4-Guanidinobutanoate <=> 4-Aminobutanoate. 4-Guanidinobutanoate + H2O <=> 4-Aminobutanoate + Urea (R01990, EC 3.5.3.7). Catalysed by taurocyamine/4-guanidinobutanoate/3-guanidinopropanoate hydrolase: AGMAT (141732203).
  4-Aminobutanoate => 4-Guanidinobutanoate. L-Arginine + 4-Aminobutanoate <=> L-Ornithine + 4-Guanidinobutanoate (R01989, EC 2.1.4.1). Catalysed by glycine amidinotransferase: GATM.
  4-Aminobutanoate <=> Homocarnosine. ATP + L-Histidine + 4-Aminobutanoate <=> ADP + Orthophosphate + Homocarnosine (R01991, EC 6.3.2.11). Catalysed by carnosine synthase: CARNS1 (141742912).
  4-Aminobutanoate => Homocarnosine. Homocarnosine + H2O <=> 4-Aminobutanoate + L-Histidine (R01992, EC 3.4.13.18, 3.4.13.20). Catalysed by beta-Ala-His dipeptidase: CNDP1 (141738395); cytosolic nonspecific dipeptidase: CNDP2 (141739381).
  Putrescine => 4-Aminobutyraldehyde. Putrescine + Oxygen + H2O <=> 4-Aminobutyraldehyde + Ammonia + Hydrogen peroxide (R01151, EC 1.4.3.22). Catalysed by diamine oxidase: AOC1 (141738503).
  4-Aminobutyraldehyde => 4-Aminobutanoate. 4-Aminobutyraldehyde + NADP+ + H2O <=> 4-Aminobutanoate + NADPH + H+ (R01986, EC 1.2.1.3). Catalysed by aldehyde dehydrogenase family 9 member A1: ALDH9A1; aldehyde dehydrogenase family 7 member A1: ALDH7A1.
  4-Aminobutyraldehyde => 4-Aminobutanoate. 4-Aminobutyraldehyde + NAD+ + H2O <=> 4-Aminobutanoate + NADH + H+ (R02549, EC 1.2.1.3). Catalysed by aldehyde dehydrogenase family 9 member A1: ALDH9A1; aldehyde dehydrogenase family 7 member A1: ALDH7A1.
  Putrescine => N-Acetylputrescine. Acetyl-CoA + Putrescine <=> CoA + N-Acetylputrescine (R01154, EC 2.3.1.57). Catalysed by diamine N-acetyltransferase: SAT1 (141750178).
  S-Adenosylmethioninamine + Spermidine => Spermine. S-Adenosylmethioninamine + Spermidine <=> 5'-Methylthioadenosine + Spermine (R02869, EC 2.5.1.22). Catalysed by spermine synthase: SMS (141750208).
  L-Proline => Hydroxyproline. L-Proline + 2-Oxoglutarate + Oxygen <=> Hydroxyproline + Succinate + CO2 (R01252, EC 1.14.11.2). Catalysed by prolyl 4-hydroxylase: P4HA3 (141737987), P4HA1 (141744652), P4HA2 (141749657).
  L-1-Pyrroline-3-hydroxy-5-carboxylate => Hydroxyproline. Hydroxyproline + NAD+ <=> L-1-Pyrroline-3-hydroxy-5-carboxylate + NADH + H+ (R03291, EC 1.5.1.2). Catalysed by pyrroline-5-carboxylate reductase: PYCR3, PYCR1.
  L-1-Pyrroline-3-hydroxy-5-carboxylate => Hydroxyproline. Hydroxyproline + NADP+ <=> L-1-Pyrroline-3-hydroxy-5-carboxylate + NADPH + H+ (R03293, EC 1.5.1.2). Catalysed by pyrroline-5-carboxylate reductase: PYCR3, PYCR1.
  L-erythro-4-Hydroxyglutamate => (4R)-4-Hydroxy-2-oxoglutarate. L-erythro-4-Hydroxyglutamate + 2-Oxoglutarate <=> (4R)-4-Hydroxy-2-oxoglutarate + L-Glutamate (R05052, EC 2.6.1.1). Catalysed by aspartate aminotransferase, cytoplasmic: GOT1 (141745040); aspartate aminotransferase, mitochondrial: GOT2 (141741995).
  (4R)-4-Hydroxy-2-oxoglutarate => Glyoxylate + Pyruvate. (4R)-4-Hydroxy-2-oxoglutarate <=> Pyruvate + Glyoxylate (R00471, EC 4.1.3.16). Catalysed by 4-hydroxy-2-oxoglutarate aldolase: HOGA1 (141744616).
  D-Proline => 1-Pyrroline-2-carboxylate. D-Proline + Oxygen <=> 1-Pyrroline-2-carboxylate + Hydrogen peroxide (R02894, EC 1.4.3.3). Catalysed by D-amino-acid oxidase: DAO (141750741).
  Peptide => L-Proline. Peptide + H2O <=> L-Proline + Peptide (R00135, EC 3.4.11.5). Catalysed by cytosol aminopeptidase: LAP3 (141743465).
  trans-3-Hydroxy-L-proline => 1-Pyrroline-2-carboxylate. trans-3-Hydroxy-L-proline <=> 1-Pyrroline-2-carboxylate + H2O (R04374, EC 4.2.1.77). Catalysed by trans-L-3-hydroxyproline dehydratase: L3HYPDH (141743190).

Modules complete in this genome
  Polyamine biosynthesis, arginine => ornithine => putrescine (M00134)
  Creatine pathway (M00047)
  Proline biosynthesis, glutamate => proline (M00015)
  Proline metabolism (M00972)
